One subsystem of Gut microbiome atlas model msp_1493, a genome-scale metabolic model of unclassified Bacteroides (metagenomic species pangenome msp_1493): 7 reactions.
The model file names no subsystems; reactions are grouped by the subsystem or pathway that their identifiers have in BiGG, VMH, KEGG or MetaCyc, so a group may be only a fragment of its pathway.

reaction | equation | compartment | EC | gene rule | PMID
D-Fructose 1-phosphate D-glyceraldehyde-3-phosphate-lyase | D-fructose-1-phosphate → Glycerone-phosphate + D-Glyceraldehyde | cytosol | 4.1.2.13 | - | -
ATP:6-deoxy-L-galactose 1-phosphotransferase | ATP + L-Fucose ⇌ ADP + L-Fucose 1-phosphate | cytosol | 2.7.1.52 | - | -
Protein-N(pai)-phosphohistidine:sugar N(pai)-phosphotransferase | H+ + D-Mannose + Protein N-pros-phosphohistidine → D-mannose-6-phosphate + Protein histidine | cytosol | 2.7.1.69 | - | -
D-Mannose 6-phosphate 1,6-phosphomutase | D-mannose-6-phosphate ⇌ D-Mannose1-phosphate | cytosol | 5.4.2.8 | - | -
GTP:alpha-D-mannose-1-phosphate guanylyltransferase | GTP + D-Mannose1-phosphate ⇌ PPi + GDP-mannose | cytosol | 2.7.7.13 | - | -
GDPmannose 4,6-hydro-lyase | GDP-mannose → H2O + GDP-4-dehydro-D-rhamnose | cytosol | 4.2.1.47 | - | -
GDP-L-fucose:NADP+ 4-oxidoreductase (3,5-epimerizing) | NADPH + H+ + GDP-4-dehydro-D-rhamnose → NADP + GDP-L-fucose | cytosol | 1.1.1.271 | - | -

Subsystem: Fructose and mannose metabolism